Organism: Lactuca sativa
Source: MapMan bin assignment (PLAZA 5.0)

Genes assigned to this bin (2):
- Lsat_1_v5_gn_1_48340
- Lsat_1_v5_gn_2_22981

MapMan bin: Nucleotide metabolism > purines > catabolism > NSH1-NSH2 nucleoside hydrolase heterodimer > component NSH1
Identifier: 6.1.5.3.1
Parent bin: Nucleotide metabolism > purines > catabolism > NSH1-NSH2 nucleoside hydrolase heterodimer
